Mycolic acid biosynthesis in Micromonospora inaquosa

Class: Lipid metabolism. Proteins placed by automatic annotation (unreviewed entries).

Member: enoyl-[acyl-carrier-protein] reductase (NADH) (EC 1.3.1.9). Genes: DLJ59_02305 (A0A3N9X4B2)
  a 2,3-saturated acyl-[ACP] + NAD(+) = a (2E)-enoyl-[ACP] + NADH + H(+) [RHEA:10240]
